Organism: Anthoceros agrestis
Source: MapMan bin assignment (PLAZA 5.0)

Genes assigned to this bin (1):
- AagrBONN_evm.TU.Sc2ySwM_362.2676

MapMan bin: Protein biosynthesis > ribosome biogenesis > small ribosomal subunit (SSU) > SSU proteome > component RPS18
Identifier: 17.1.3.1.20
Parent bin: Protein biosynthesis > ribosome biogenesis > small ribosomal subunit (SSU) > SSU proteome
